A KEGG organism pathway
Organism: Sphingorhabdus lacus (Prokaryotes > Bacteria > Alphaproteobacteria > Sphingorhabdus)
Derived from the reference map by orthology, which does not show that the pathway is active here.
Only part of this genome's gene assignments is listed here.

Reaction sequence 1:
Step 1: UDP => dUDP. dUDP + Thioredoxin disulfide + H2O <=> Thioredoxin + UDP (R02018, EC 1.17.4.1). Catalysed by ribonucleoside-diphosphate reductase alpha chain: EUU25_15550; ribonucleoside-diphosphate reductase beta chain: EUU25_15545.
Step 2: dUDP <=> dUTP. ATP + dUDP <=> ADP + dUTP (R02331, EC 2.7.4.6). Catalysed by nucleoside-diphosphate kinase: EUU25_05805.
Step 3: dUTP => dUMP. dUTP + H2O <=> dUMP + Diphosphate (R02100, EC 3.6.1.23). Catalysed by dUTP diphosphatase: EUU25_01270.
Step 4: dUMP => dTMP. dUMP + 5,10-Methylenetetrahydrofolate <=> Dihydrofolate + dTMP (R02101, EC 2.1.1.45). Catalysed by thymidylate synthase: thyA (EUU25_04465).
Step 5: dTMP => dTDP. ATP + dTMP <=> ADP + dTDP (R02094, EC 2.7.4.9). Catalysed by dTMP kinase: tmk (EUU25_03825).
Step 6: dTDP <=> dTTP. ATP + dTDP <=> ADP + dTTP (R02093, EC 2.7.4.6). Catalysed by nucleoside-diphosphate kinase: EUU25_05805.

Reaction sequence 2:
Step 1: UMP <=> UDP. ATP + UMP <=> ADP + UDP (R00158, EC 2.7.4.22). Catalysed by uridylate kinase: EUU25_03310.
Step 2: UDP <=> UTP. ATP + UDP <=> ADP + UTP (R00156, EC 2.7.4.6). Catalysed by nucleoside-diphosphate kinase: EUU25_05805.
Step 3: UTP => CTP. ATP + UTP + Ammonia <=> ADP + Orthophosphate + CTP (R00571, EC 6.3.4.2). Catalysed by CTP synthase: EUU25_04170. Alternatively: ATP + UTP + L-Glutamine + H2O <=> ADP + Orthophosphate + CTP + L-Glutamate (R00573, EC 6.3.4.2). Catalysed by CTP synthase: EUU25_04170.
Step 4: CTP <=> CDP. ATP + CDP <=> ADP + CTP (R00570, EC 2.7.4.6). Catalysed by nucleoside-diphosphate kinase: EUU25_05805.

Reaction sequence 3:
Step 1: ADP => dADP. dADP + Thioredoxin disulfide + H2O <=> Thioredoxin + ADP (R02017, EC 1.17.4.1). Catalysed by ribonucleoside-diphosphate reductase alpha chain: EUU25_15550; ribonucleoside-diphosphate reductase beta chain: EUU25_15545.
Step 2: dADP => dATP. ATP + dADP <=> ADP + dATP (R01137, EC 2.7.4.6). Catalysed by nucleoside-diphosphate kinase: EUU25_05805.
Step 3: New starting compound: GDP => dGDP. dGDP + Thioredoxin disulfide + H2O <=> GDP + Thioredoxin (R02019, EC 1.17.4.1). Catalysed by ribonucleoside-diphosphate reductase alpha chain: EUU25_15550; ribonucleoside-diphosphate reductase beta chain: EUU25_15545.
Step 4: dGDP => dGTP. ATP + dGDP <=> ADP + dGTP (R01857, EC 2.7.4.6). Catalysed by nucleoside-diphosphate kinase: EUU25_05805.
Step 5: New starting compound: CDP => dCDP. dCDP + Thioredoxin disulfide + H2O <=> Thioredoxin + CDP (R02024, EC 1.17.4.1). Catalysed by ribonucleoside-diphosphate reductase alpha chain: EUU25_15550; ribonucleoside-diphosphate reductase beta chain: EUU25_15545.
Step 6: dCDP <=> dCTP. ATP + dCDP <=> ADP + dCTP (R02326, EC 2.7.4.6). Catalysed by nucleoside-diphosphate kinase: EUU25_05805.
Step 7: New starting compound: UDP => dUDP. Reaction R02018 (EUU25_15550, EUU25_15545), as in step 1 of reaction sequence 1.
Step 8: dUDP <=> dUTP. Reaction R02331 (EUU25_05805), as in step 2 of reaction sequence 1.

Reaction sequence 4:
Step 1: L-Glutamine => Carbamoyl phosphate. 2 ATP + L-Glutamine + HCO3- + H2O <=> 2 ADP + Orthophosphate + L-Glutamate + Carbamoyl phosphate (R00575, EC 6.3.5.5). Catalysed by carbamoyl-phosphate synthase large subunit: carB (EUU25_04975), EUU25_13510; carbamoyl-phosphate synthase small subunit: carA (EUU25_04985).
Step 2: Carbamoyl phosphate => N-Carbamoyl-L-aspartate. Carbamoyl phosphate + L-Aspartate <=> Orthophosphate + N-Carbamoyl-L-aspartate (R01397, EC 2.1.3.2). Catalysed by aspartate carbamoyltransferase catalytic subunit: EUU25_05505.
Step 3: N-Carbamoyl-L-aspartate <=> (S)-Dihydroorotate. (S)-Dihydroorotate + H2O <=> N-Carbamoyl-L-aspartate (R01993, EC 3.5.2.3). Catalysed by dihydroorotase: EUU25_05510, EUU25_14825.
Step 4: (S)-Dihydroorotate <=> Orotate. (S)-Dihydroorotate + Quinone <=> Orotate + Hydroquinone (R01868, EC 1.3.5.2). Catalysed by dihydroorotate dehydrogenase: EUU25_10060.
Step 5: Orotate + 5-Phospho-alpha-D-ribose 1-diphosphate <=> Orotidine 5'-phosphate. Orotidine 5'-phosphate + Diphosphate <=> Orotate + 5-Phospho-alpha-D-ribose 1-diphosphate (R01870, EC 2.4.2.10). Catalysed by orotate phosphoribosyltransferase: EUU25_13175.
Step 6: Orotidine 5'-phosphate => UMP. Orotidine 5'-phosphate <=> UMP + CO2 (R00965, EC 4.1.1.23). Catalysed by orotidine-5'-phosphate decarboxylase: EUU25_03565.

Further reactions:
- UMP => Uridine. UMP + H2O <=> Uridine + Orthophosphate (R00963, EC 3.1.3.5). Catalysed by 5'/3'-nucleotidase: surE (EUU25_02600).
- dUMP => dUDP. ATP + dUMP <=> ADP + dUDP (R02098, EC 2.7.4.9). Catalysed by dTMP kinase: tmk.
- dUMP => Deoxyuridine. dUMP + H2O <=> Deoxyuridine + Orthophosphate (R02102, EC 3.1.3.5). Catalysed by 5'/3'-nucleotidase: surE.
- Deoxyuridine => dUMP. ATP + Deoxyuridine <=> ADP + dUMP (R02099, EC 2.7.1.21). Catalysed by thymidine kinase: EUU25_04840.
- Deoxyuridine <=> Uracil. Deoxyuridine + Orthophosphate <=> Uracil + 2-Deoxy-D-ribose 1-phosphate (R02484, EC 2.4.2.4). Catalysed by thymidine phosphorylase: EUU25_06200.
- dTMP => Thymidine. dTMP + H2O <=> Thymidine + Orthophosphate (R01569, EC 3.1.3.5). Catalysed by 5'/3'-nucleotidase: surE.
- Thymidine => dTMP. ATP + Thymidine <=> ADP + dTMP (R01567, EC 2.7.1.21). Catalysed by thymidine kinase: EUU25_04840.
- Thymidine <=> Thymine + 2-Deoxy-D-ribose 1-phosphate. Thymidine + Orthophosphate <=> Thymine + 2-Deoxy-D-ribose 1-phosphate (R01570, EC 2.4.2.4). Catalysed by thymidine phosphorylase: EUU25_06200.
- dTTP => dTMP. dTTP + H2O <=> dTMP + Diphosphate (R11323, EC 3.6.1.9). Catalysed by nucleoside triphosphate diphosphatase: EUU25_03800.
- UTP => UMP. UTP + H2O <=> UMP + Diphosphate (R00662, EC 3.6.1.9). Catalysed by nucleoside triphosphate diphosphatase: EUU25_03800.
- CTP => CMP. CTP + H2O <=> CMP + Diphosphate (R00515, EC 3.6.1.9). Catalysed by nucleoside triphosphate diphosphatase: EUU25_03800.
- CMP => Cytidine. CMP + H2O <=> Cytidine + Orthophosphate (R00511, EC 3.1.3.5). Catalysed by 5'/3'-nucleotidase: surE.
- CMP <=> CDP. ATP + CMP <=> ADP + CDP (R00512, EC 2.7.4.25). Catalysed by CMP/dCMP kinase: EUU25_15400.
- dCMP => Deoxycytidine. dCMP + H2O <=> Deoxycytidine + Orthophosphate (R01664, EC 3.1.3.5). Catalysed by 5'/3'-nucleotidase: surE.
- dCMP <=> dCDP. ATP + dCMP <=> ADP + dCDP (R01665, EC 2.7.4.25). Catalysed by CMP/dCMP kinase: EUU25_15400.
- 2'-Deoxy-5-hydroxymethylcytidine-5'-diphosphate => 2'-Deoxy-5-hydroxymethylcytidine-5'-triphosphate. 2'-Deoxy-5-hydroxymethylcytidine-5'-diphosphate + ATP <=> 2'-Deoxy-5-hydroxymethylcytidine-5'-triphosphate + ADP (R00139, EC 2.7.4.6). Catalysed by nucleoside-diphosphate kinase: EUU25_05805.
- Deoxycytidine => Deoxyuridine. Deoxycytidine + H2O <=> Deoxyuridine + Ammonia (R02485, EC 3.5.4.5). Catalysed by cytidine deaminase: EUU25_01060.
- dCTP => dUTP. dCTP + H2O <=> dUTP + Ammonia (R02325, EC 3.5.4.13). Catalysed by dCTP deaminase: EUU25_01055.
- Cytidine => Uridine. Cytidine + H2O <=> Uridine + Ammonia (R01878, EC 3.5.4.5). Catalysed by cytidine deaminase: EUU25_01060.
- 3'-UMP => Uridine. 3'-UMP + H2O <=> Uridine + Orthophosphate (R01877, EC 3.1.3.6). Catalysed by 5'/3'-nucleotidase: surE.
- 3'-CMP => Cytidine. 3'-CMP + H2O <=> Cytidine + Orthophosphate (R02370, EC 3.1.3.6). Catalysed by 5'/3'-nucleotidase: surE.

This pathway is Pyrimidine metabolism - Sphingorhabdus lacus.
KEGG pathway slaa00240
Class: Metabolism > Nucleotide metabolism

Modules complete in this genome:
- Pyrimidine ribonucleotide biosynthesis, UMP => UDP/UTP,CDP/CTP (M00052)
- Deoxyribonucleotide biosynthesis, ADP/GDP/CDP/UDP => dATP/dGTP/dCTP/dUTP (M00053)
- Pyrimidine deoxyribonucleotide biosynthesis, UDP => dTTP (M00938)
